# Cationic antimicrobial peptide (CAMP) resistance - Liquorilactobacillus hordei
KEGG pathway lhw01503
Organism: Liquorilactobacillus hordei (Prokaryotes > Bacteria > Bacilli > Liquorilactobacillus)
Genes are placed on KEGG's reference pathway by orthology. The organism may not use every step.
Class: Human Diseases > Drug resistance: antimicrobial

Interactions and regulation (reference wiring, genes placed by orthology)
* Key: -> activation, -| inhibition, => induced expression, =| repressed expression, --- binding, -+- dissociation, ..> indirect effect, -/- lost interaction, ... state change.
* BSQ49_03770 [dltC] --- D-Alanine

Genes
* BSQ49_06585: N-acetylmuramoyl-L-alanine amidase [K01448; EC 3.5.1.28]
* BSQ49_00180: serine protease [K04771; EC 3.4.21.107]
* BSQ49_03760: D-alanine--poly(phosphoribitol) ligase subunit 1 [K03367; EC 6.1.1.13]
* BSQ49_03770: D-alanine--poly(phosphoribitol) ligase subunit 2 [K14188; EC 6.1.1.13]
* BSQ49_03775: D-alanyl-lipoteichoic acid biosynthesis protein DltD [K03740]
* BSQ49_02835: hypothetical protein [K14205; EC 2.3.2.3]
